Threonine and Lysine Metabolism in Rheinheimera salexigens KH87
Subsystem of EMBL GEMs Rheinheimera salexigens KH87, a genome-scale metabolic model of Rheinheimera salexigens KH87. It holds 14 reactions and 13 genes.
The model file names no subsystems; reactions are grouped by the subsystem or pathway that their identifiers have in BiGG, VMH, KEGG or MetaCyc, so a group may be only a fragment of its pathway.

1. Aspartate kinase (ASPK), EC 2.7.2.4
   L-Aspartate + ATP ⇌ 4-Phospho-L-aspartate + ADP  (cytosol)
   Genes: WP_070048565.1 or WP_070048650.1 or WP_074467412.1

2. Aspartate-semialdehyde dehydrogenase (ASAD), EC 1.2.1.11
   L-Aspartate 4-semialdehyde + NADP+ + Phosphate ⇌ 4-Phospho-L-aspartate + H+ + NADPH  (cytosol)
   Genes: WP_070048824.1

3. L-allo-threonine dehydrogenase (ATHRDHr), EC 1.1.1.381
   L-Allo-threonine + NADP+ ⇌ L-2-Amino-3-oxobutanoate + H+ + NADPH  (cytosol)
   Genes: WP_070048924.1

4. Homoserine dehydrogenase (NADPH) (HSDy), EC 1.1.1.3
   L-Homoserine + NADP+ ⇌ L-Aspartate 4-semialdehyde + H+ + NADPH  (cytosol)
   Genes: WP_070048565.1 or WP_070048650.1

5. Dihydrodipicolinate synthase (DHDPS)
   L-Aspartate 4-semialdehyde + Pyruvate → 2,3-Dihydrodipicolinate + H+ + 2 H2O  (cytosol)
   Genes: WP_070049433.1

6. Dihydrodipicolinate reductase (NADPH) (DHDPRy), EC 1.3.1.26
   2,3-Dihydrodipicolinate + H+ + NADPH → NADP+ + 2,3,4,5-Tetrahydrodipicolinate  (cytosol)
   Genes: WP_070050225.1

7. Tetrahydrodipicolinate succinylase (THDPS), EC 2.3.1.117
   H2O + Succinyl-CoA + 2,3,4,5-Tetrahydrodipicolinate → CoA + N-Succinyl-2-L-amino-6-oxoheptanedioate  (cytosol)
   Genes: WP_070050144.1

8. Succinyldiaminopimelate transaminase (SDPTA), EC 2.6.1.17
   2-Oxoglutarate + N-Succinyl-LL-2,6-diaminoheptanedioate ⇌ L-Glutamate + N-Succinyl-2-L-amino-6-oxoheptanedioate  (cytosol)
   Genes: WP_070049014.1

9. Homoserine kinase (HSK), EC 2.7.1.39
   ATP + L-Homoserine → ADP + H+ + O-Phospho-L-homoserine  (cytosol)
   Genes: WP_070048651.1

10. Threonine synthase (THRS), EC 4.2.3.1
   H2O + O-Phospho-L-homoserine → Phosphate + L-Threonine  (cytosol)

11. Succinyl-diaminopimelate desuccinylase (SDPDS), EC 3.5.1.18
   H2O + N-Succinyl-LL-2,6-diaminoheptanedioate → LL-2,6-Diaminoheptanedioate + Succinate  (cytosol)

12. Diaminopimelate epimerase (DAPE), EC 5.1.1.7
   LL-2,6-Diaminoheptanedioate ⇌ Meso-2,6-Diaminoheptanedioate  (cytosol)
   Genes: WP_070047844.1

13. Diaminopimelate decarboxylase (DAPDC), EC 4.1.1.20
   Meso-2,6-Diaminoheptanedioate + H+ → CO2 + L-Lysine  (cytosol)
   Genes: WP_070047843.1

14. Lysine decarboxylase (LYSDC), EC 4.1.1.18
   H+ + L-Lysine → 1,5-Diaminopentane + CO2  (cytosol)
   Genes: WP_070048423.1

Genes: WP_070048824.1, WP_070048565.1, WP_070048650.1, WP_074467412.1, WP_070048924.1, WP_070047843.1, WP_070047844.1, WP_070050225.1, WP_070049433.1, WP_070048651.1, WP_070048423.1, WP_070049014.1, WP_070050144.1